UDP-alpha-D-xylose biosynthesis in Planotetraspora mira

Class: Nucleotide-sugar biosynthesis. Proteins placed by automatic annotation (unreviewed entries).

Other members. Genes: Pmi06nite_07440 (A0A8J3TKC5)
